One subsystem of AGORA2 Clostridium bolteae ATCC BAA 613, a genome-scale metabolic model of Clostridium bolteae ATCC BAA 613, version 2.01: 7 reactions and 12 genes.

1. 2-dehydro-3-deoxygalactonokinase, EC 2.7.1.58
   2-Dehydro-3-deoxy-D-galactonate + ATP => 2-Dehydro-3-deoxy-D-galactonate 6-phosphate + ADP + H+  (cytosol)
   Genes: 411902.9.peg.4252 or 411902.9.peg.495

2. b-galactosidase, EC 3.2.1.23
   H2O + Lactose => D-Galactose + D-glucose  (cytosol)
   Genes: 411902.9.peg.2103 or 411902.9.peg.4358 or 411902.9.peg.538

3. Galactokinase, EC 2.7.1.6
   ATP + D-Galactose => ADP + D-galactopyranose 1-phosphate + H+  (cytosol)
   Genes: 411902.9.peg.5037

4. Galactose-1-Phosphate Uridylyltransferase, EC 2.7.7.10, 2.7.7.64
   D-galactopyranose 1-phosphate + H+ + UTP <=> Diphosphate + UDP-D-galactose(2-)  (cytosol)
   Genes: 411902.9.peg.4426

5. UDPglucose 4-Epimerase, EC 5.1.3.2
   UDPglucose <=> UDP-D-galactose(2-)  (cytosol)
   Genes: 411902.9.peg.3898 and 411902.9.peg.4068 and 411902.9.peg.4070

6. UDPglucose-Hexose-1-Phosphate Uridylyltransferase, EC 2.7.7.12
   D-galactopyranose 1-phosphate + UDPglucose <=> D-Glucose 1-phosphate + UDP-D-galactose(2-)  (cytosol)

7. Tagatose-bisphosphate aldolase, EC 4.1.2.40
   D-Tagatose 1,6-biphosphate <=> Dihydroxyacetone phosphate + Glyceraldehyde 3-phosphate  (cytosol)
   Genes: 411902.9.peg.140 or 411902.9.peg.147

Subsystem: Galactose metabolism